RSPO3
Organism: Homo sapiens

Predicted complexes listed under this subunit:
- DPY19L3, RSPO3 [hu.MAP3]
- ISM2, DPY19L3, RSPO3 [hu.MAP3]
- THBS2, DPY19L3, RSPO3, CACNG4 [hu.MAP2]